A KEGG organism pathway
Organism: Adhaeretor mobilis (Prokaryotes > Bacteria > Planctomycetota > Adhaeretor)
Derived from the reference map by orthology, which does not show that the pathway is active here.

## Reactions
  epsilon-Caprolactone => 6-Hydroxyhexanoic acid. epsilon-Caprolactone + H2O <=> 6-Hydroxyhexanoic acid (R03751, EC 3.1.1.17). Catalysed by gluconolactonase: gnl (HG15A2_36880).
  5-Carboxy-2-pentenoyl-CoA => (3S)-3-Hydroxyadipyl-CoA. 5-Carboxy-2-pentenoyl-CoA + H2O <=> (3S)-3-Hydroxyadipyl-CoA (R06942, EC 4.2.1.17). Catalysed by 3-hydroxyacyl-CoA dehydrogenase / enoyl-CoA hydratase / 3-hydroxybutyryl-CoA epimerase / enoyl-CoA isomerase: fadB (HG15A2_00370).
  (3S)-3-Hydroxyadipyl-CoA => 3-Oxoadipyl-CoA. (3S)-3-Hydroxyadipyl-CoA + NAD+ <=> 3-Oxoadipyl-CoA + NADH + H+ (R06941, EC 1.1.1.35). Catalysed by 3-hydroxyacyl-CoA dehydrogenase / enoyl-CoA hydratase / 3-hydroxybutyryl-CoA epimerase / enoyl-CoA isomerase: fadB.

Name of this pathway: Caprolactam degradation - Adhaeretor mobilis
KEGG pathway amob00930
Class: Metabolism > Xenobiotics biodegradation and metabolism
